Pentose phosphate pathway in Desulfurobacterium thermolithotrophum DSM 11699

Class: Carbohydrate degradation. Proteins placed by automatic annotation (unreviewed entries).

Sub-pathway: D-glyceraldehyde 3-phosphate and beta-D-fructose 6-phosphate from D-ribose 5-phosphate and D-xylulose 5-phosphate (non-oxidative stage)
Step 2 of 3: transaldolase (EC 2.2.1.2). Genes: tal (Dester_0134, F0S0Y8)
  D-sedoheptulose 7-phosphate + D-glyceraldehyde 3-phosphate = D-erythrose 4-phosphate + beta-D-fructose 6-phosphate [RHEA:17053]
